gamma-glutamyl cycle in Chordaria linearis
Subsystem of 16bestgem Chordaria linearis, a genome-scale metabolic model of Chordaria linearis. It holds 3 reactions and 8 genes.

1. RXN-6601
   glutathione + a proteinogenic amino acid → an α-(γ-L-glutamyl)-L-amino acid + L-cysteinylglycine  (cytosol)
   Genes: C_linearis_contig118_1741_1

2. gamma-glutamylcyclotransferase
   an α-(γ-L-glutamyl)-L-amino acid → an L-amino acid + 5-oxo-L-proline  (cytosol)
   Genes: C_linearis_contig5_11610_1

3. 5-Oxoproline amidohydrolase (ATP-hydrolysing)
   ATP + 5-oxo-L-proline + 2 H2O → H+ + L-glutamate + phosphate + ADP  (cytosol)
   Genes: (C_linearis_contig132_2624_1) or (C_linearis_contig43_10602_1 and C_linearis_contig43_10606_1) or (C_linearis_contig121_2045_1) or (C_linearis_contig59_12941_1) or (C_linearis_contig43_10602_1) or (C_linearis_contig21_5343_1)

Genes: C_linearis_contig132_2624_1, C_linearis_contig43_10602_1, C_linearis_contig43_10606_1, C_linearis_contig121_2045_1, C_linearis_contig59_12941_1, C_linearis_contig21_5343_1, C_linearis_contig5_11610_1, C_linearis_contig118_1741_1